Organism: Aplosporella prunicola CBS 121167. Proteins placed by automatic annotation (unreviewed entries).

Sub-pathway: dTMP from thymine
Step 1 of 2: thymidine phosphorylase (EC 2.4.2.4); pyrimidine-nucleoside phosphorylase (EC 2.4.2.2). Genes: K452DRAFT_282103 (A0A6A6BW51)
  thymidine + phosphate = 2-deoxy-alpha-D-ribose 1-phosphate + thymine [RHEA:16037]

Pathway: dTMP biosynthesis via salvage pathway (pyrimidine metabolism) in Aplosporella prunicola CBS 121167.
